A KEGG organism pathway
Organism: Pseudoalteromonas espejiana (Prokaryotes > Bacteria > other Gammaproteobacteria > Pseudoalteromonas)
Projected from a reference pathway through KEGG orthologs, so not all of it need apply to this organism.

Reactions:
Succinate semialdehyde => Succinate. Succinate semialdehyde + NAD+ + H2O <=> Succinate + NADH + H+ (R00713, EC 1.2.1.16). Catalysed by succinate-semialdehyde dehydrogenase / glutarate-semialdehyde dehydrogenase: gabD (PESP_a0446), gabD (PESP_a0842).
Succinate semialdehyde => Succinate. Succinate semialdehyde + NADP+ + H2O <=> Succinate + NADPH + H+ (R00714, EC 1.2.1.16, 1.2.1.79). Catalysed by succinate-semialdehyde dehydrogenase / glutarate-semialdehyde dehydrogenase: gabD.
L-Glutamate <=> Ammonia + 2-Oxoglutarate. L-Glutamate + NAD+ + H2O <=> 2-Oxoglutarate + Ammonia + NADH + H+ (R00243, EC 1.4.1.2). Catalysed by glutamate dehydrogenase: PESP_a2088.
L-Glutamate <=> Ammonia + 2-Oxoglutarate. L-Glutamate + NADP+ + H2O <=> 2-Oxoglutarate + Ammonia + NADPH + H+ (R00248, EC 1.4.1.13). Catalysed by glutamate synthase (NADPH) large chain: gltB (PESP_a2391); glutamate synthase (NADPH) small chain: gltD (PESP_a2390).
L-Glutamine + 2-Oxoglutarate => L-Glutamate. 2 L-Glutamate + NADP+ <=> L-Glutamine + 2-Oxoglutarate + NADPH + H+ (R00114, EC 1.4.1.13). Catalysed by glutamate synthase (NADPH) large chain: gltB; glutamate synthase (NADPH) small chain: gltD.
L-Glutamate => L-Glutamine. ATP + L-Glutamate + Ammonia <=> ADP + Orthophosphate + L-Glutamine (R00253, EC 6.3.1.2). Catalysed by glutamine synthetase: glnA (PESP_a0210).
L-Glutamine => Ammonia + L-Glutamate. L-Glutamine + H2O <=> L-Glutamate + Ammonia (R00256, EC 3.5.1.2, 6.3.5.5). Catalysed by glutaminase: glsA (PESP_a0931); carbamoyl-phosphate synthase large subunit: carB (PESP_a2373); carbamoyl-phosphate synthase small subunit: carA (PESP_a2374).
L-Glutamine => Carbamoyl phosphate. 2 ATP + L-Glutamine + HCO3- + H2O <=> 2 ADP + Orthophosphate + L-Glutamate + Carbamoyl phosphate (R00575, EC 6.3.5.5). Catalysed by carbamoyl-phosphate synthase large subunit: carB; carbamoyl-phosphate synthase small subunit: carA.
2-Oxoglutaramate => 2-Oxoglutarate. 2-Oxoglutaramate + H2O <=> 2-Oxoglutarate + Ammonia (R00269, EC 3.5.1.3). Catalysed by omega-amidase: mtnU (PESP_a3742).
L-Glutamine => D-Glucosamine 6-phosphate. L-Glutamine + D-Fructose 6-phosphate <=> L-Glutamate + D-Glucosamine 6-phosphate (R00768, EC 2.6.1.16). Catalysed by glutamine---fructose-6-phosphate transaminase (isomerizing): glmS (PESP_a3846).
L-Glutamine => 5-Phosphoribosylamine. 5-Phosphoribosylamine + Diphosphate + L-Glutamate <=> L-Glutamine + 5-Phospho-alpha-D-ribose 1-diphosphate + H2O (R01072, EC 2.4.2.14). Catalysed by amidophosphoribosyltransferase: purF (PESP_a2696).
(S)-1-Pyrroline-5-carboxylate <=> L-Glutamate. (S)-1-Pyrroline-5-carboxylate + NAD+ + 2 H2O <=> L-Glutamate + NADH + H+ (R00707, EC 1.2.1.88). Catalysed by RHH-type transcriptional regulator, proline utilization regulon repressor / proline dehydrogenase / delta 1-pyrroline-5-carboxylate dehydrogenase: putA (PESP_a1021).
(S)-1-Pyrroline-5-carboxylate <=> L-Glutamate. (S)-1-Pyrroline-5-carboxylate + NADP+ + 2 H2O <=> L-Glutamate + NADPH + H+ (R00708, EC 1.2.1.88). Catalysed by RHH-type transcriptional regulator, proline utilization regulon repressor / proline dehydrogenase / delta 1-pyrroline-5-carboxylate dehydrogenase: putA.
L-Alanine <=> Pyruvate. L-Alanine + 2-Oxoglutarate <=> Pyruvate + L-Glutamate (R00258, EC 2.6.1.2). Catalysed by alanine-synthesizing transaminase: alaA (PESP_a1643).
Pyruvate => L-Alanine. L-Alanine + NAD+ + H2O <=> Pyruvate + Ammonia + NADH + H+ (R00396, EC 1.4.1.1). Catalysed by alanine dehydrogenase: ald (PESP_a2143).
2-Oxosuccinamate => Oxaloacetate. 2-Oxosuccinamate + H2O <=> Oxaloacetate + Ammonia (R00348, EC 3.5.1.3). Catalysed by omega-amidase: mtnU.
L-Aspartate <=> Oxaloacetate. L-Aspartate + 2-Oxoglutarate <=> Oxaloacetate + L-Glutamate (R00355, EC 2.6.1.1). Catalysed by aspartate aminotransferase: aspC (PESP_a1233).
L-Aspartate => Oxaloacetate. L-Aspartate + H2O + Oxygen <=> Oxaloacetate + Ammonia + Hydrogen peroxide (R00357, EC 1.4.3.16). Catalysed by L-aspartate oxidase: nadB (PESP_a2952).
L-Aspartate => L-Asparagine. ATP + L-Aspartate + Ammonia <=> AMP + Diphosphate + L-Asparagine (R00483, EC 6.3.1.1). Catalysed by aspartate--ammonia ligase: asnA (PESP_a3588).
L-Asparagine => L-Aspartate. L-Asparagine + H2O <=> L-Aspartate + Ammonia (R00485, EC 3.5.1.1). Catalysed by L-asparaginase: ansA (PESP_a1811); L-asparaginase / beta-aspartyl-peptidase: iaaA (PESP_a2474).
L-Aspartate <=> D-Aspartate (R00491, EC 5.1.1.13). Catalysed by aspartate racemase: PESP_b0017.
L-Aspartate <=> L-Asparagine. ATP + L-Aspartate + L-Glutamine + H2O <=> AMP + Diphosphate + L-Asparagine + L-Glutamate (R00578, EC 6.3.5.4). Catalysed by asparagine synthase (glutamine-hydrolysing): asnB (PESP_a1855).
L-Aspartate => N6-(1,2-Dicarboxyethyl)-AMP. GTP + IMP + L-Aspartate <=> GDP + Orthophosphate + N6-(1,2-Dicarboxyethyl)-AMP (R01135, EC 6.3.4.4). Catalysed by adenylosuccinate synthase: purA (PESP_a3540).
N6-(1,2-Dicarboxyethyl)-AMP => Fumarate. N6-(1,2-Dicarboxyethyl)-AMP <=> Fumarate + AMP (R01083, EC 4.3.2.2). Catalysed by adenylosuccinate lyase: purB (PESP_a2118).
L-Aspartate => N-Carbamoyl-L-aspartate. Carbamoyl phosphate + L-Aspartate <=> Orthophosphate + N-Carbamoyl-L-aspartate (R01397, EC 2.1.3.2). Catalysed by aspartate carbamoyltransferase catalytic subunit: pyrB (PESP_a1036).
L-Aspartate => N-(L-Arginino)succinate. ATP + L-Citrulline + L-Aspartate <=> AMP + Diphosphate + N-(L-Arginino)succinate (R01954, EC 6.3.4.5). Catalysed by argininosuccinate synthase: argG (PESP_a0985).
N-(L-Arginino)succinate => Fumarate. N-(L-Arginino)succinate <=> Fumarate + L-Arginine (R01086, EC 4.3.2.1). Catalysed by argininosuccinate lyase / amino-acid N-acetyltransferase: argHA (PESP_a0986).

This pathway is Alanine, aspartate and glutamate metabolism - Pseudoalteromonas espejiana.
KEGG pathway pea00250
Class: Metabolism > Amino acid metabolism
